# Efferocytosis - Brucella ceti TE28753-12
KEGG pathway bcee04148
Organism: Brucella ceti TE28753-12 (Prokaryotes > Bacteria > Alphaproteobacteria > Brucella)
Genes are placed on KEGG's reference pathway by orthology. The organism may not use every step.
Only part of this genome's gene assignments is listed here.
Class: Cellular Processes > Transport and catabolism

[Genes]
* V568_100523: ubiquinol-cytochrome C reductase IRON-sulfur subunit [K00411; EC 7.1.1.8]
* V568_200441: arginase [K01476; EC 3.5.3.1]
